Vitamin B6 metabolism - Malaciobacter molluscorum
KEGG pathway amol00750
Organism: Malaciobacter molluscorum (Prokaryotes > Bacteria > Campylobacterota > Malaciobacter)
Derived from the reference map by orthology, which does not show that the pathway is active here.
Class: Metabolism > Metabolism of cofactors and vitamins

Pyridoxal phosphate biosynthesis, erythrose-4P => pyridoxal-P (module M00124, partly present)
1. D-Erythrose 4-phosphate <=> 4-Phospho-D-erythronate. Reaction R01825. No gene is listed for this step.
2. 4-Phospho-D-erythronate <=> 2-Oxo-3-hydroxy-4-phosphobutanoate. Reaction R04210. No gene is listed for this step.
3. 2-Oxo-3-hydroxy-4-phosphobutanoate <=> O-Phospho-4-hydroxy-L-threonine. Reaction R05085. No gene is listed for this step.
4. O-Phospho-4-hydroxy-L-threonine => 2-Amino-3-oxo-4-phosphonooxybutyrate. O-Phospho-4-hydroxy-L-threonine + NAD+ <=> 2-Amino-3-oxo-4-phosphonooxybutyrate + NADH + H+ (R05681, EC 1.1.1.262). Catalysed by 4-hydroxythreonine-4-phosphate dehydrogenase: pdxA (AMOL_0755).
5. 2-Amino-3-oxo-4-phosphonooxybutyrate => 3-Amino-2-oxopropyl phosphate. 2-Amino-3-oxo-4-phosphonooxybutyrate <=> 3-Amino-2-oxopropyl phosphate + CO2 (R07406, EC 1.1.1.262). Catalysed by 4-hydroxythreonine-4-phosphate dehydrogenase: pdxA.
6. 3-Amino-2-oxopropyl phosphate => Pyridoxine phosphate. 3-Amino-2-oxopropyl phosphate + 1-Deoxy-D-xylulose 5-phosphate <=> Pyridoxine phosphate + Orthophosphate + 2 H2O (R05838, EC 2.6.99.2). Catalysed by pyridoxine 5-phosphate synthase: pdxJ (AMOL_0756).
7. Pyridoxine phosphate => Pyridoxal phosphate. Pyridoxine phosphate + Oxygen <=> Hydrogen peroxide + Pyridoxal phosphate (R00278, EC 1.4.3.5). Catalysed by pyridoxamine 5'-phosphate oxidase: pdxH (AMOL_1699).

Further reactions
  O-Phospho-4-hydroxy-L-threonine => 4-Hydroxy-L-threonine. O-Phospho-4-hydroxy-L-threonine + H2O <=> 4-Hydroxy-L-threonine + Orthophosphate (R05086, EC 4.2.3.1). Catalysed by threonine synthase: thrC (AMOL_0345), AMOL_1570.
  Pyridoxine <=> Pyridoxal. Pyridoxine + Oxygen <=> Pyridoxal + Hydrogen peroxide (R01711, EC 1.4.3.5). Catalysed by pyridoxamine 5'-phosphate oxidase: pdxH.
  Pyridoxamine phosphate => Pyridoxal phosphate. Pyridoxamine phosphate + H2O + Oxygen <=> Pyridoxal phosphate + Ammonia + Hydrogen peroxide (R00277, EC 1.4.3.5). Catalysed by pyridoxamine 5'-phosphate oxidase: pdxH.
  Pyridoxamine <=> Pyridoxal. Pyridoxamine + H2O + Oxygen <=> Pyridoxal + Ammonia + Hydrogen peroxide (R01710, EC 1.4.3.5). Catalysed by pyridoxamine 5'-phosphate oxidase: pdxH.
